Protein homeostasis > proteolysis > cysteine-type peptidase activities
Acer truncatum, MapMan bin assignment (PLAZA 5.0)

Identifier: 19.4.1
Parent bin: Protein homeostasis > proteolysis
Child terms with annotated genes: Protein homeostasis > proteolysis > cysteine-type peptidase activities > C1-class protease (Papain) (15); Protein homeostasis > proteolysis > cysteine-type peptidase activities > C2-class calcium-activated protease (Phytocalpain) (1); Protein homeostasis > proteolysis > cysteine-type peptidase activities > C13-class asparaginyl endopeptidase (Legumain) (3); Protein homeostasis > proteolysis > cysteine-type peptidase activities > C15-class pyrrolidone-carboxylate peptidase (3); Protein homeostasis > proteolysis > cysteine-type peptidase activities > C26-class gamma-glutamyl peptidase (2); Protein homeostasis > proteolysis > cysteine-type peptidase activities > C50-class protease separase (AESP) (4); Protein homeostasis > proteolysis > cysteine-type peptidase activities > C97-class peptidase (PPPDE) (9)

Protein homeostasis > proteolysis > cysteine-type peptidase activities > C1-class protease (Papain) (15):
- Atru.chr5.822
- Atru.chr5.823
- Atru.chr12.870
- Atru.chr9.459
- Atru.chr13.745
- Atru.chr3.264
- Atru.chr10.867
- Atru.chr5.3103
- Atru.chr5.2598
- Atru.chr9.968
- Atru.chr10.1688
- Atru.chr10.1685
- Atru.chr5.3570
- Atru.BG.241.p
- Atru.chr13.376

Protein homeostasis > proteolysis > cysteine-type peptidase activities > C2-class calcium-activated protease (Phytocalpain) (1):
Atru.chr3.2106

Protein homeostasis > proteolysis > cysteine-type peptidase activities > C13-class asparaginyl endopeptidase (Legumain) (3):
- Atru.chr1.2604
- Atru.chr7.2021
- Atru.chr9.1392

Protein homeostasis > proteolysis > cysteine-type peptidase activities > C15-class pyrrolidone-carboxylate peptidase (3):
- Atru.chr11.2057
- Atru.chr12.1608
- Atru.chr12.1614

Protein homeostasis > proteolysis > cysteine-type peptidase activities > C26-class gamma-glutamyl peptidase (2):
- Atru.chr6.1303
- Atru.chr7.389

Protein homeostasis > proteolysis > cysteine-type peptidase activities > C50-class protease separase (AESP) (4):
- Atru.chr12.1442
- Atru.chr6.1022
- Atru.chr6.1027
- Atru.chr6.1078

Protein homeostasis > proteolysis > cysteine-type peptidase activities > C97-class peptidase (PPPDE) (9):
- Atru.chr5.2002
- Atru.chr9.1252
- Atru.chr5.2952
- Atru.chr13.529
- Atru.chr10.2398
- Atru.ctg97_1.15
- Atru.chr7.1230
- Atru.chr7.2515
- Atru.chr1.380
